1-deoxy-D-xylulose 5-phosphate biosynthesis in Parapedobacter indicus

Class: Metabolic intermediate biosynthesis. Proteins placed by automatic annotation (unreviewed entries).

Sub-pathway: 1-deoxy-D-xylulose 5-phosphate from D-glyceraldehyde 3-phosphate and pyruvate
Step 1 of 1: 1-deoxy-D-xylulose-5-phosphate synthase (EC 2.2.1.7). Genes: dxs (SAMN05444682_11249, A0A1I3T7H4)
  D-glyceraldehyde 3-phosphate + pyruvate + H(+) = 1-deoxy-D-xylulose 5-phosphate + CO2 [RHEA:12605]
